ABA biosynthesis and mediated signaling

Organism: Brassica napus
Source: Plant Reactome R-BNA-3899368

Inferred computationally, by protein orthology, from the curated rice pathway; names of forms and residue numbers follow that pathway's proteins.

Parent pathway: Hormone signaling, transport, and metabolism
Sub-pathways:
- Abscisic acid biosynthesis
- Abscisic acid (ABA) mediated signaling

Participating genes (sub-pathways included) (73): CPK5-2.1, GSBRNA2T00000310001, GSBRNA2T00001302001, GSBRNA2T00006993001, GSBRNA2T00007380001, GSBRNA2T00008252001, GSBRNA2T00014665001, GSBRNA2T00021453001, GSBRNA2T00022260001, GSBRNA2T00030562001, GSBRNA2T00034904001, GSBRNA2T00036199001, GSBRNA2T00046522001, GSBRNA2T00053231001, GSBRNA2T00054704001, GSBRNA2T00055967001, GSBRNA2T00060467001, GSBRNA2T00060515001, GSBRNA2T00061440001, GSBRNA2T00067283001, GSBRNA2T00069317001, GSBRNA2T00071495001, GSBRNA2T00082049001, GSBRNA2T00087554001, GSBRNA2T00089019001, GSBRNA2T00089279001, GSBRNA2T00100066001, GSBRNA2T00102986001, GSBRNA2T00103369001, GSBRNA2T00105435001, GSBRNA2T00106070001, GSBRNA2T00106072001, GSBRNA2T00106073001, GSBRNA2T00107833001, GSBRNA2T00111040001, GSBRNA2T00112462001, GSBRNA2T00112563001, GSBRNA2T00121274001, GSBRNA2T00121390001, GSBRNA2T00122177001, GSBRNA2T00122885001, GSBRNA2T00126954001, GSBRNA2T00130771001, GSBRNA2T00131313001, GSBRNA2T00131317001, GSBRNA2T00133315001, GSBRNA2T00137623001, GSBRNA2T00139675001, GSBRNA2T00147251001, LOC106348352, LOC106348955, LOC106354239, LOC106354557, LOC106363402, LOC106363948, LOC106367632, LOC106371001, LOC106371701, LOC106374342, LOC106376414, LOC106389461, LOC106390355, LOC106390565, LOC106400806, LOC106402186, LOC106422159, LOC106423568, LOC106433264, LOC106440004, LOC106442526, LOC106445448, LOC111206299, LOC125587418